Iron-sulfur cluster biosynthesis in Bordetella ansorpii

Class: Cofactor biosynthesis. Proteins placed by automatic annotation (unreviewed entries).

Member: cysteine desulfurase (EC 2.8.1.7). Genes: iscS (SAMEA3906486_03755, A0A157SN40)
  (sulfur carrier)-H + L-cysteine = (sulfur carrier)-SH + L-alanine [RHEA:43892]
